AGORA2 Helicobacter macacae MIT 99 5501: Phenylalanine metabolism
Organism: Helicobacter macacae MIT 99 5501
10 reactions and 12 genes.
Reactions are grouped by the subsystem they have in other AGORA2 strains.

1. 3-deoxy-D-arabino-heptulosonate 7-phosphate synthetase, EC 4.1.2.15
   D-Erythrose 4-phosphate + H2O + Phosphoenolpyruvate -> 2-Dehydro-3-deoxy-D-arabino-heptonate 7-phosphate + phosphate  (cytoplasm)
   Genes: HMPREF2086_RS06025
   MetaNetX MNXR1486

2. 3-dehydroquinate synthase, EC 4.2.3.4
   2-Dehydro-3-deoxy-D-arabino-heptonate 7-phosphate -> 3-Dehydroquinate + phosphate  (cytoplasm)
   Genes: HMPREF2086_RS03520
   MetaNetX MNXR1594

3. 3-dehydroquinate dehydratase, irreversible, EC 4.2.1.10
   3-Dehydroquinate -> 3-Dehydroshikimate + H2O  (cytoplasm)
   Genes: HMPREF2086_RS08770
   MetaNetX MNXR55233

4. shikimate dehydrogenase, EC 1.1.1.25
   3-Dehydroshikimate + H+ + NADPH <-> NADP+ + Shikimate  (cytoplasm)
   Genes: HMPREF2086_RS08175
   MetaNetX MNXR55917

5. shikimate kinase, EC 2.7.1.71
   ATP + Shikimate -> ADP + H+ + Shikimate 5-phosphate  (cytoplasm)
   Genes: HMPREF2086_RS10020
   MetaNetX MNXR4842

6. 3-phosphoshikimate 1-carboxyvinyltransferase, EC 2.5.1.19
   Phosphoenolpyruvate + Shikimate 5-phosphate <-> 5-O-(1-Carboxyvinyl)-3-phosphoshikimate + phosphate  (cytoplasm)
   Genes: HMPREF2086_RS02405
   MetaNetX MNXR4464

7. chorismate synthase, EC 4.2.3.5
   5-O-(1-Carboxyvinyl)-3-phosphoshikimate -> chorismate + phosphate  (cytoplasm)
   Genes: HMPREF2086_RS08725
   MetaNetX MNXR1160

8. chorismate mutase, EC 5.4.99.5
   chorismate -> Prephenate  (cytoplasm)
   Genes: HMPREF2086_RS04355 or HMPREF2086_RS04355
   MetaNetX MNXR1159

9. prephenate dehydratase, EC 4.2.1.51
   H+ + Prephenate -> CO2 + H2O + keto-phenylpyruvate  (cytoplasm)
   Genes: HMPREF2086_RS04355 or HMPREF2086_RS04355
   MetaNetX MNXR4404

10. Phenylalanine Transaminase, EC 2.6.1.1, 2.6.1.42, 2.6.1.5, 2.6.1.57, 2.6.1.58, 2.6.1.9
   2-Oxoglutarate + L-phenylalanine <-> L-glutamate + keto-phenylpyruvate  (cytoplasm)
   Genes: (HMPREF2086_RS03465 and HMPREF2086_RS03465) or HMPREF2086_RS01455 or HMPREF2086_RS04910 or HMPREF2086_RS09775
   Rhea 25155; KEGG R00694; MetaNetX MNXR102631